A KEGG organism pathway
Organism: Candidatus Nanopelagicus limnae (Prokaryotes > Bacteria > Actinomycetota > Nanopelagicus)
The steps and any description are KEGG's general ones. This genome's genes are matched to them by orthology.

## Reaction sequence 1
1) GDP-mannose => GDP-4-dehydro-6-deoxy-D-mannose. GDP-mannose <=> GDP-4-dehydro-6-deoxy-D-mannose + H2O (R00888, EC 4.2.1.47). Catalysed by GDPmannose 4,6-dehydratase: gmd (B1s21122_06020).
2) GDP-4-dehydro-6-deoxy-D-mannose => GDP-L-fucose. GDP-L-fucose + NADP+ <=> GDP-4-dehydro-6-deoxy-D-mannose + NADPH + H+ (R05692, EC 1.1.1.271). Catalysed by GDP-L-fucose synthase: B1s21122_06025.

## Reaction sequence 2 (genes listed for only part of it)
1) Sedoheptulose 7-phosphate <=> D-glycero-alpha-D-manno-Heptose 7-phosphate (R09769, EC 5.3.1.28). Catalysed by D-sedoheptulose 7-phosphate isomerase: B1s21122_06250.
2) D-glycero-alpha-D-manno-Heptose 7-phosphate => D-glycero-alpha-D-manno-Heptose 1,7-bisphosphate. D-glycero-alpha-D-manno-Heptose 7-phosphate + ATP <=> D-glycero-alpha-D-manno-Heptose 1,7-bisphosphate + ADP (R09770, EC 2.7.1.168). Catalysed by D-glycero-alpha-D-manno-heptose-7-phosphate kinase: B1s21122_06220.
3) D-glycero-alpha-D-manno-Heptose 1,7-bisphosphate => D-glycero-alpha-D-manno-Heptose 1-phosphate. Reaction R09771. No gene is listed for this step.
4) D-glycero-alpha-D-manno-Heptose 1-phosphate => GDP-D-glycero-alpha-D-manno-heptose. Reaction R09772. No gene is listed for this step.

## Further reactions
  UDP-N-acetyl-alpha-D-glucosamine => UDP-2-acetamido-2,6-dideoxy-beta-L-arabino-hexos-4-ulose. UDP-N-acetyl-alpha-D-glucosamine <=> UDP-2-acetamido-2,6-dideoxy-beta-L-arabino-hexos-4-ulose + H2O (R09697, EC 4.2.1.115). Catalysed by UDP-N-acetylglucosamine 4,6-dehydratase: pseB (B1s21122_06300).
  UDP-glucose => UDP-glucuronate. UDP-glucose + H2O + 2 NAD+ <=> UDP-glucuronate + 2 NADH + 2 H+ (R00286, EC 1.1.1.22). Catalysed by UDPglucose 6-dehydrogenase: B1s21122_01210.
  Pseudaminic acid => CMP-pseudaminic acid. Pseudaminic acid + CTP <=> CMP-pseudaminic acid + Diphosphate (R09843, EC 2.7.7.81). Catalysed by pseudaminic acid cytidylyltransferase: pseF (B1s21122_06190).
  Sedoheptulose 7-phosphate <=> D-glycero-beta-D-manno-Heptose 7-phosphate (R05645, EC 5.3.1.28). Catalysed by D-sedoheptulose 7-phosphate isomerase: B1s21122_06250.
  UDP-N-acetyl-alpha-D-glucosamine => UDP-N-acetyl-2-amino-2-deoxy-D-glucuronate. UDP-N-acetyl-alpha-D-glucosamine + 2 NAD+ + H2O <=> UDP-N-acetyl-2-amino-2-deoxy-D-glucuronate + 2 NADH + 2 H+ (R00421, EC 1.1.1.136). Catalysed by UDP-N-acetyl-D-glucosamine dehydrogenase: B1s21122_05875.
  dTDP-4-oxo-6-deoxy-D-glucose <=> dTDP-4-dehydro-beta-L-rhamnose (R06514, EC 5.1.3.13). Catalysed by dTDP-4-dehydrorhamnose 3,5-epimerase: B1s21122_06235.
  D-Mannose 1-phosphate <=> GDP-mannose. GTP + D-Mannose 1-phosphate <=> Diphosphate + GDP-mannose (R00885, EC 2.7.7.13). Catalysed by mannose-1-phosphate guanylyltransferase: B1s21122_01335.
  N-Acetyl-alpha-D-glucosamine 1-phosphate => UDP-N-acetyl-alpha-D-glucosamine. UTP + N-Acetyl-alpha-D-glucosamine 1-phosphate <=> Diphosphate + UDP-N-acetyl-alpha-D-glucosamine (R00416, EC 2.7.7.23). Catalysed by bifunctional UDP-N-acetylglucosamine pyrophosphorylase / glucosamine-1-phosphate N-acetyltransferase: glmU (B1s21122_05535).

The pathway described above: O-Antigen nucleotide sugar biosynthesis - Candidatus Nanopelagicus limnae
KEGG pathway abam00541
Class: Metabolism > Glycan biosynthesis and metabolism

## Modules complete in this genome
  GDP-L-Fuc biosynthesis, GDP-Man => GDP-L-Fuc (M01016)
